Pathway: Chloroalkane and chloroalkene degradation - Cryobacterium arcticum
KEGG pathway cart00625
Organism: Cryobacterium arcticum (Prokaryotes > Bacteria > Actinomycetota > Cryobacterium)
Projected from a reference pathway through KEGG orthologs, so not all of it need apply to this organism.
Class: Metabolism > Xenobiotics biodegradation and metabolism

[Reactions]
  Formaldehyde => Formate. Formaldehyde + NAD+ + H2O <=> Formate + NADH + H+ (R00604, EC 1.2.1.46). Catalysed by glutathione-independent formaldehyde dehydrogenase: PA27867_1096.
  trans-3-Chloro-2-propene-1-ol => trans-3-Chloroallyl aldehyde. trans-3-Chloro-2-propene-1-ol + NAD+ <=> trans-3-Chloroallyl aldehyde + NADH + H+ (R05233, EC 1.1.1.1). Catalysed by acetaldehyde dehydrogenase / alcohol dehydrogenase: PA27867_0904; alcohol dehydrogenase, propanol-preferring: PA27867_0117, PA27867_3424.
  cis-3-Chloro-2-propene-1-ol => cis-3-Chloroallyl aldehyde. cis-3-Chloro-2-propene-1-ol + NAD+ <=> cis-3-Chloroallyl aldehyde + NADH + H+ (R05234, EC 1.1.1.1). Catalysed by acetaldehyde dehydrogenase / alcohol dehydrogenase: PA27867_0904; alcohol dehydrogenase, propanol-preferring: PA27867_0117, PA27867_3424.
